Organism: Mus musculus (translated from human by orthology)
Modification: phosphorylation
Evidence: text mining, prediction, high-throughput screens or automatic expansion of pathway diagrams; not curated as such by hand; the effect may be indirect

Proteins and sites reported downstream:
Met: Tyr1001 [NCI-PID; PMID 16423831]; Tyr1232 [NCI-PID; PMID 16423831]; Tyr1233 [NCI-PID; PMID 16423831]; Tyr1347 [NCI-PID; PMID 16423831]; Tyr1354 [NCI-PID; PMID 16423831]

Upstream protein: Rab5a
Protein name: Ras-related protein Rab-5A